Galactose metabolism in Geodermatophilus sabuli

Class: Carbohydrate metabolism. Proteins placed by automatic annotation (unreviewed entries).

Member: UDP-glucose 4-epimerase (EC 5.1.3.2). Genes: SAMN06893097_102460 (A0A285ECG0), SAMN06893097_1209 (A0A285EN49), galE (GCU56_09255, A0A7K3VZI8)
  UDP-alpha-D-glucose = UDP-alpha-D-galactose [RHEA:22168]
Other members. Genes: SAMN06893097_11323 (A0A285ELR8), galT (GCU56_06280, A0A7K3W0P0)
